Organism: Chenopodium quinoa
Source: MapMan bin assignment (MapMan store resource 546)

Genes assigned to this bin (3):
- aur62004276-ra
- aur62020465-ra
- aur62033381-ra

MapMan bin: RNA processing > organelle machinery > pre-RNA splicing > mitochondrial RNA splicing > splicing factor (mCSF)
Identifier: 16.6.1.2.9
Parent bin: RNA processing > organelle machinery > pre-RNA splicing > mitochondrial RNA splicing
